Pathway: Biosynthesis of vancomycin group antibiotics - Blastococcus saxobsidens
KEGG pathway bsd01055
Organism: Blastococcus saxobsidens (Prokaryotes > Bacteria > Actinomycetota > Blastococcus)
Genes are placed on KEGG's reference pathway by orthology. The organism may not use every step.
Class: Metabolism > Metabolism of terpenoids and polyketides

Reactions:
dTDP-glucose => dTDP-4-oxo-6-deoxy-D-glucose. dTDP-glucose <=> dTDP-4-oxo-6-deoxy-D-glucose + H2O (R06513, EC 4.2.1.46). Catalysed by dTDP-glucose 4,6-dehydratase: BLASA_0379, BLASA_0453, rfbB (BLASA_4117).
(S)-4-Hydroxymandelate => 4-Hydroxyphenylglyoxylate. (S)-4-Hydroxymandelate + Oxygen <=> 4-Hydroxyphenylglyoxylate + Hydrogen peroxide (R06633, EC 1.1.3.46). Catalysed by 4-hydroxymandelate oxidase: Hao (BLASA_0395), hao2 (BLASA_2148).
